Glyoxylate cycle in Bacillus swezeyi

Class: Carbohydrate metabolism. Proteins placed by automatic annotation (unreviewed entries).

Sub-pathway: (S)-malate from isocitrate
Step 2 of 2: malate synthase (EC 2.3.3.9). Genes: BW143_07985 (A0A1R1S254)
  glyoxylate + acetyl-CoA + H2O = (S)-malate + CoA + H(+) [RHEA:18181]
